Glutathione metabolism in Actinacidiphila glaucinigra

Class: Sulfur metabolism. Proteins placed by automatic annotation (unreviewed entries).

Member: glutathione gamma-glutamate hydrolase (EC 3.4.19.13); gamma-glutamyltransferase (EC 2.3.2.2). Genes: SAMN05216252_103100 (A0A239BRE5)
  glutathione + H2O = L-cysteinylglycine + L-glutamate [RHEA:28807]
  an S-substituted glutathione + H2O = an S-substituted L-cysteinylglycine + L-glutamate [RHEA:59468]
  an N-terminal (5-L-glutamyl)-[peptide] + an alpha-amino acid = 5-L-glutamyl amino acid + an N-terminal L-alpha-aminoacyl-[peptide] [RHEA:23904]
